Organism: Rattus norvegicus (translated from human by orthology)
Evidence: text mining, prediction, high-throughput screens or automatic expansion of pathway diagrams; not curated as such by hand

Text-mined or predicted regulation:
- [this gene product] induces transcription of [this gene product] [ExTRI; PMID 15095414]
- Klf2 (Krueppel-like factor 2) induces transcription of [this gene product] [ExTRI; PMID 23457456]
- Pitx2 (Pituitary homeobox 2) represses transcription of [this gene product] [GEREDB; PMID 20129917]
- Prdm14 regulates transcription of [this gene product] [PAZAR, DoRothEA confidence D; PMID 20953172]
- Transcription factors without a cited paper, each regulates transcription of [this gene product]: A0A8I5ZMQ8, Fos, Tp53 [PAZAR, DoRothEA confidence D]; Egr1 [ENCODE-distal, PAZAR, DoRothEA confidence D]; Ep300, Jund, Six5, Usf2 [ENCODE-distal]; Suz12, Tcf12 [ENCODE-distal, ENCODE-proximal]

Target: A6J1K2
Identifier: A6J1K2